Pathway: Glycerolipid metabolism - Desulfuromonas versatilis
KEGG pathway dve00561
Organism: Desulfuromonas versatilis (Prokaryotes > Bacteria > Thermodesulfobacteriota > Desulfuromonas)
Projected from a reference pathway through KEGG orthologs, so not all of it need apply to this organism.
Class: Metabolism > Lipid metabolism

Reactions:
* 1-Acyl-sn-glycerol 3-phosphate => Phosphatidate. Phosphatidate + CoA <=> 1-Acyl-sn-glycerol 3-phosphate + Acyl-CoA (R02241, EC 2.3.1.51). Catalysed by 1-acyl-sn-glycerol-3-phosphate acyltransferase: DESUT3_02520, DESUT3_21390, DESUT3_32050.
* Glycerol => sn-Glycerol 3-phosphate. ATP + Glycerol <=> ADP + sn-Glycerol 3-phosphate (R00847, EC 2.7.1.30). Catalysed by glycerol kinase: glpK (DESUT3_30150).
* Acyl phosphate + sn-Glycerol 3-phosphate => 1-Acyl-sn-glycerol 3-phosphate. Acyl phosphate + sn-Glycerol 3-phosphate <=> 1-Acyl-sn-glycerol 3-phosphate + Orthophosphate (R12241, EC 2.3.1.275). Catalysed by acyl phosphate:glycerol-3-phosphate acyltransferase: plsY (DESUT3_06030).
* 1,2-Diacyl-sn-glycerol => Phosphatidate. ATP + 1,2-Diacyl-sn-glycerol <=> ADP + Phosphatidate (R02240, EC 2.7.1.107). Catalysed by diacylglycerol kinase (ATP): DESUT3_22890.
* D-Glyceraldehyde <=> D-Glycerate. D-Glyceraldehyde + NAD+ + H2O <=> D-Glycerate + NADH + H+ (R01752, EC 1.2.1.3). Catalysed by aldehyde dehydrogenase (NAD+): aldA (DESUT3_04030).
* D-Glycerate => 2-Phospho-D-glycerate. D-Glycerate + ATP <=> 2-Phospho-D-glycerate + ADP (R08572, EC 2.7.1.165). Catalysed by glycerate 2-kinase: DESUT3_19720.
* Acyl-[acyl-carrier protein] => Acyl phosphate. Acyl-[acyl-carrier protein] + Orthophosphate <=> Acyl phosphate + Acyl-carrier protein (R12240, EC 2.3.1.274). Catalysed by phosphate acyltransferase: plsX (DESUT3_18230).
